One subsystem of Gut microbiome atlas model msp_0685, a genome-scale metabolic model of unclassified Clostridiales 2 (metagenomic species pangenome msp_0685): 16 reactions.
The model file names no subsystems; reactions are grouped by the subsystem or pathway that their identifiers have in BiGG, VMH, KEGG or MetaCyc, so a group may be only a fragment of its pathway.

1. Acetate:CoA ligase (AMP-forming), EC 6.2.1.1
   ATP + CoA + Acetate + H+ -> PPi + AMP + Acetyl-CoA  (cytosol)

2. acetyl-CoA:enzyme N6-(dihydrolipoyl)lysine S-acetyltransferase, EC 2.3.1.12
   Acetyl-CoA + Dihydrolipoamide <-> CoA + S-Acetyldihydrolipoamide  (cytosol)

3. 2-Phospho-D-glycerate hydro-lyase, EC 4.2.1.11
   2-Phospho-D-glycerate <-> H2O + Phosphoenolpyruvate  (cytosol)

4. ATP:pyruvate O2-phosphotransferase, EC 2.7.1.40
   ADP + Phosphoenolpyruvate -> ATP + Pyruvate  (cytosol)

5. (S)-Lactate:NAD+ oxidoreductase, EC 1.1.1.27
   NADH + Pyruvate + H+ -> NAD + L-Lactate  (cytosol)

6. pyruvate:ferredoxin 2-oxidoreductase (CoA-acetylating), EC 1.2.7.1
   CoA + Pyruvate + 2 Oxidizedferredoxin -> CO2 + Acetyl-CoA + 2 H+ + 2 Reducedferredoxin  (cytosol)

7. Ethanol:NAD+ oxidoreductase, EC 1.1.1.1, 1.1.1.71
   NAD + Ethanol <-> NADH + H+ + Acetaldehyde  (cytosol)

8. alpha-D-Glucose 1-phosphate 1,6-phosphomutase, EC 5.4.2.2, 5.4.2.5
   Glucose-1-phosphate <-> D-glucose-6-phosphate  (cytosol)

9. alpha-D-Glucose 6-phosphate ketol-isomerase, EC 5.1.3.15, 5.3.1.9
   D-glucose-6-phosphate <-> beta-D-Glucose 6-phosphate  (cytosol)

10. beta-D-Glucose 6-phosphate ketol-isomerase, EC 5.3.1.9
   beta-D-Glucose 6-phosphate <-> D-fructose-6-phosphate  (cytosol)

11. D-Glyceraldehyde-3-phosphate ketol-isomerase, EC 5.3.1.1
   Glyceraldehyde3-phosphate <-> Glycerone-phosphate  (cytosol)

12. D-Glyceraldehyde-3-phosphate:NAD+ oxidoreductase(phosphorylating), EC 1.2.1.12, 1.2.1.13, 1.2.1.59
   NAD + Phosphate + Glyceraldehyde3-phosphate <-> NADH + 1,3-Bisphospho-D-glycerate  (cytosol)

13. ATP:3-phospho-D-glycerate 1-phosphotransferase, EC 2.7.2.3
   ADP + 1,3-Bisphospho-D-glycerate -> ATP + H+ + 3-Phosphoglycerate  (cytosol)

14. 2-Phospho-D-glycerate 2,3-phosphomutase, EC 5.4.2.1, 5.4.2.4
   2-Phospho-D-glycerate <-> 3-Phosphoglycerate  (cytosol)

15. alpha-D-Glucose 1-epimerase, EC 5.1.3.3
   D-Glucose <-> beta-D-Glucose  (cytosol)

16. ATP:D-glucose 6-phosphotransferase, EC 2.7.1.1, 2.7.1.2
   ATP + beta-D-Glucose -> ADP + beta-D-Glucose 6-phosphate  (cytosol)

Subsystem: Glycolysis / Gluconeogenesis